7-cyano-7-deazaguanine biosynthesis in Candidatus Competibacter denitrificans Run_A_D11

Class: Purine metabolism. Proteins placed by automatic annotation (unreviewed entries).

Member: 6-carboxytetrahydropterin synthase (EC 4.1.2.50). Genes: BN873_300040 (W6M726), BN873_460008 (W6M9B9)
  7,8-dihydroneopterin 3'-triphosphate + H2O = 6-carboxy-5,6,7,8-tetrahydropterin + triphosphate + acetaldehyde + 2 H(+) [RHEA:27966]
